Organism: Pontibacter virosus. Proteins placed by automatic annotation (unreviewed entries).

Sub-pathway: L-glutamate from L-proline
Step 2 of 2: L-glutamate gamma-semialdehyde dehydrogenase (EC 1.2.1.88). Genes: C8E01_11936 (A0A2U1ANT6)
  L-glutamate 5-semialdehyde + NAD(+) + H2O = L-glutamate + NADH + 2 H(+) [RHEA:30235]

Pathway: L-proline degradation into L-glutamate (amino-acid degradation) in Pontibacter virosus.
